Pyruvate oxidation in Exiguobacterium sibiricum 255-15

Genome GCF_000019905.1 (Bacilli); 7 of 10 orthologous groups present.

- AcoB, Pyruvate/2-oxoglutarate/acetoin dehydrogenase complex, dehydrogenase (E1) component, beta subunit (COG0022; EC 1.2.4.1): EXIG_RS02150 (WP_012369292.1, 332 aa), EXIG_RS04935 (WP_012369824.1, 327 aa), EXIG_RS10290 (WP_012370880.1, 325 aa)
  N(6)-[(R)-lipoyl]-L-lysyl-[protein] + pyruvate + H(+) = N(6)-[(R)-S(8)-acetyldihydrolipoyl]-L-lysyl-[protein] + CO2
- AceF, Pyruvate/2-oxoglutarate dehydrogenase complex, dihydrolipoamide acyltransferase (E2) component (COG0508; EC 2.3.1.12): EXIG_RS02145 (WP_012369291.1, 404 aa), EXIG_RS04940 (WP_012369825.1, 427 aa), EXIG_RS08765 (WP_012370576.1, 416 aa), EXIG_RS10285 (WP_012370879.1, 432 aa)
  N(6)-[(R)-dihydrolipoyl]-L-lysyl-[protein] + acetyl-CoA = N(6)-[(R)-S(8)-acetyldihydrolipoyl]-L-lysyl-[protein] + CoA
- PorA, Pyruvate:ferredoxin oxidoreductase or related 2-oxoacid:ferredoxin oxidoreductase, alpha subunit (COG0674; EC 1.2.7.1): EXIG_RS05475 (WP_012369933.1, 583 aa)
  2 oxidized [2Fe-2S]-[ferredoxin] + pyruvate + CoA = 2 reduced [2Fe-2S]-[ferredoxin] + acetyl-CoA + CO2 + H(+)
- PorB, Pyruvate:ferredoxin oxidoreductase or related 2-oxoacid:ferredoxin oxidoreductase, beta subunit (COG1013; EC 1.2.7.1): EXIG_RS05480 (WP_012369934.1, 288 aa)
  2 oxidized [2Fe-2S]-[ferredoxin] + pyruvate + CoA = 2 reduced [2Fe-2S]-[ferredoxin] + acetyl-CoA + CO2 + H(+)
- PorG, Pyruvate:ferredoxin oxidoreductase or related 2-oxoacid:ferredoxin oxidoreductase, gamma subunit (COG1014; EC 1.2.7.1): EXIG_RS05475 (WP_012369933.1, 583 aa)
  2 oxidized [2Fe-2S]-[ferredoxin] + pyruvate + CoA = 2 reduced [2Fe-2S]-[ferredoxin] + acetyl-CoA + CO2 + H(+)
- AcoA, TPP-dependent pyruvate or acetoin dehydrogenase subunit alpha (COG1071; EC 1.2.4.1): EXIG_RS02155 (WP_012369293.1, 350 aa), EXIG_RS04930 (WP_012369823.1, 337 aa), EXIG_RS10295 (WP_012370881.1, 360 aa)
  N(6)-[(R)-lipoyl]-L-lysyl-[protein] + pyruvate + H(+) = N(6)-[(R)-S(8)-acetyldihydrolipoyl]-L-lysyl-[protein] + CO2
- PflD, Pyruvate-formate lyase (COG1882; EC 2.3.1.54): EXIG_RS03280 (WP_041261474.1, 749 aa)
  formate + acetyl-CoA = pyruvate + CoA
Not found in this genome: PorD (COG1144), AceE (COG2609), PDC1 (COG3961)
